MapMan bin: Cellular respiration > glycolysis > cytosolic glycolysis > phosphoglycerate kinase
Species: Capsicum annuum
Database: MapMan bin assignment (PLAZA 5.0)
Identifier: 2.1.1.5
Parent bin: Cellular respiration > glycolysis > cytosolic glycolysis

Genes assigned to this bin (1):
- CAN.G943.52
